A KEGG organism pathway
Organism: Anaerotignum propionicum (Prokaryotes > Bacteria > Clostridia > Anaerotignum)
Projected from a reference pathway through KEGG orthologs, so not all of it need apply to this organism.

## Reaction sequence 1
(1) L-Arginine => Agmatine. L-Arginine <=> Agmatine + CO2 (R00566, EC 4.1.1.19). Catalysed by arginine decarboxylase: speA_1 (CPRO_20240).
(2) Agmatine => Putrescine. Agmatine + H2O <=> Putrescine + Urea (R01157, EC 3.5.3.11). Catalysed by agmatinase: speB (CPRO_20220).
(3) New starting compound: S-Adenosyl-L-methionine => S-Adenosylmethioninamine. S-Adenosyl-L-methionine + H+ <=> S-Adenosylmethioninamine + CO2 (R00178, EC 4.1.1.50). Catalysed by S-adenosylmethionine decarboxylase: speD (CPRO_20250).
(4) S-Adenosylmethioninamine + Putrescine => Spermidine. S-Adenosylmethioninamine + Putrescine <=> 5'-Methylthioadenosine + Spermidine (R01920, EC 2.5.1.16). Catalysed by spermidine synthase: speE (CPRO_20230).

## Reaction sequence 2
(1) L-Glutamate => L-Glutamyl 5-phosphate. ATP + L-Glutamate <=> ADP + L-Glutamyl 5-phosphate (R00239, EC 2.7.2.11). Catalysed by glutamate 5-kinase: proB (CPRO_25570).
(2) L-Glutamyl 5-phosphate => L-Glutamate 5-semialdehyde. L-Glutamate 5-semialdehyde + Orthophosphate + NADP+ <=> L-Glutamyl 5-phosphate + NADPH + H+ (R03313, EC 1.2.1.41). Catalysed by glutamate-5-semialdehyde dehydrogenase: proA (CPRO_25530).
(3) L-Glutamate 5-semialdehyde <=> (S)-1-Pyrroline-5-carboxylate. L-Glutamate 5-semialdehyde <=> (S)-1-Pyrroline-5-carboxylate + H2O (R03314). Non-enzymatic.
(4) (S)-1-Pyrroline-5-carboxylate <=> L-Proline. L-Proline + NADP+ <=> (S)-1-Pyrroline-5-carboxylate + NADPH + H+ (R01251, EC 1.5.1.2). Catalysed by pyrroline-5-carboxylate reductase: proC (CPRO_29830).

## Further reactions
- (S)-1-Pyrroline-5-carboxylate <=> L-Proline. L-Proline + NAD+ <=> (S)-1-Pyrroline-5-carboxylate + NADH + H+ (R01248, EC 1.5.1.2). Catalysed by pyrroline-5-carboxylate reductase: proC.
- Putrescine => 4-Aminobutyraldehyde. Putrescine + 2-Oxoglutarate <=> 4-Aminobutyraldehyde + L-Glutamate (R01155, EC 2.6.1.82). Catalysed by putrescine aminotransferase: patA_3 (CPRO_14640).
- Agmatine => N1-[(S)-3-amino-3-carboxypropyl]agmatine. N1-[(S)-3-amino-3-carboxypropyl]agmatine + NADP+ + H2O <=> Agmatine + L-Aspartate 4-semialdehyde + NADPH + H+ (R13291, EC 1.5.1.55). Catalysed by carboxyaminopropylagmatine dehydrogenase: CPRO_20210.
- N1-[(S)-3-amino-3-carboxypropyl]agmatine => N1-(3-Aminopropyl)agmatine. N1-[(S)-3-amino-3-carboxypropyl]agmatine <=> N1-(3-Aminopropyl)agmatine + CO2 (R13284, EC 4.1.1.127). Catalysed by carboxyaminopropylagmatine decarboxylase: nspC (CPRO_20200).
- L-1-Pyrroline-3-hydroxy-5-carboxylate => Hydroxyproline. Hydroxyproline + NAD+ <=> L-1-Pyrroline-3-hydroxy-5-carboxylate + NADH + H+ (R03291, EC 1.5.1.2). Catalysed by pyrroline-5-carboxylate reductase: proC.
- L-1-Pyrroline-3-hydroxy-5-carboxylate => Hydroxyproline. Hydroxyproline + NADP+ <=> L-1-Pyrroline-3-hydroxy-5-carboxylate + NADPH + H+ (R03293, EC 1.5.1.2). Catalysed by pyrroline-5-carboxylate reductase: proC.
- L-erythro-4-Hydroxyglutamate => (4R)-4-Hydroxy-2-oxoglutarate. L-erythro-4-Hydroxyglutamate + 2-Oxoglutarate <=> (4R)-4-Hydroxy-2-oxoglutarate + L-Glutamate (R05052, EC 2.6.1.1). Catalysed by aspartate aminotransferase: CPRO_07280, CPRO_24940; aspartate aminotransferase: aspC_1 (CPRO_11880), aspC_2 (CPRO_15860).

This pathway is Arginine and proline metabolism - Anaerotignum propionicum.
KEGG pathway cpro00330
Class: Metabolism > Amino acid metabolism

## Modules complete in this genome
- Polyamine biosynthesis, arginine => agmatine => putrescine => spermidine (M00133)
- Proline biosynthesis, glutamate => proline (M00015)
